# Inositol phosphate metabolism - Acinetobacter portensis
KEGG pathway apot00562
Organism: Acinetobacter portensis (Prokaryotes > Bacteria > other Gammaproteobacteria > Acinetobacter)
The steps and any description are KEGG's general ones. This genome's genes are matched to them by orthology.
Class: Metabolism > Carbohydrate metabolism

Reactions
  1D-myo-Inositol 3-phosphate => myo-Inositol. 1D-myo-Inositol 3-phosphate + H2O <=> myo-Inositol + Orthophosphate (R01187, EC 3.1.3.25). Catalysed by myo-inositol-1(or 4)-monophosphatase: MZO21_01530.
  Inositol 1-phosphate => myo-Inositol. Inositol 1-phosphate + H2O <=> myo-Inositol + Orthophosphate (R01185, EC 3.1.3.25). Catalysed by myo-inositol-1(or 4)-monophosphatase: MZO21_01530.
  3-Oxopropanoate => Acetyl-CoA. 3-Oxopropanoate + CoA + NAD+ <=> Acetyl-CoA + CO2 + NADH + H+ (R00705, EC 1.2.1.18, 1.2.1.27). Catalysed by malonate-semialdehyde dehydrogenase (acetylating) / methylmalonate-semialdehyde dehydrogenase: MZO21_14775.
  3-Oxopropanoate => Acetyl-CoA. 3-Oxopropanoate + CoA + NADP+ <=> Acetyl-CoA + CO2 + NADPH + H+ (R00706, EC 1.2.1.18). Catalysed by malonate-semialdehyde dehydrogenase (acetylating) / methylmalonate-semialdehyde dehydrogenase: MZO21_14775.
  Glycerone phosphate => D-Glyceraldehyde 3-phosphate. D-Glyceraldehyde 3-phosphate <=> Glycerone phosphate (R01015, EC 5.3.1.1). Catalysed by triosephosphate isomerase (TIM): tpiA (MZO21_11230).
  myo-Inositol 4-phosphate => myo-Inositol. myo-Inositol 4-phosphate + H2O <=> myo-Inositol + Orthophosphate (R01186, EC 3.1.3.25). Catalysed by myo-inositol-1(or 4)-monophosphatase: MZO21_01530.
